MapMan bin: Secondary metabolism > terpenoids > carotenoid biosynthesis > xanthophylls > carotenoid hydroxylase activities
Species: Lolium perenne
Database: MapMan bin assignment (PLAZA 5.0)
Identifier: 9.1.6.2.1
Parent bin: Secondary metabolism > terpenoids > carotenoid biosynthesis > xanthophylls
Child terms with annotated genes: Secondary metabolism > terpenoids > carotenoid biosynthesis > xanthophylls > carotenoid hydroxylase activities > carotenoid beta-ring hydroxylase (BCH) (1); Secondary metabolism > terpenoids > carotenoid biosynthesis > xanthophylls > carotenoid hydroxylase activities > carotenoid beta-ring hydroxylase (LUT5) (1); Secondary metabolism > terpenoids > carotenoid biosynthesis > xanthophylls > carotenoid hydroxylase activities > carotenoid epsilon-ring hydroxylase (LUT1) (1); Secondary metabolism > terpenoids > carotenoid biosynthesis > xanthophylls > carotenoid hydroxylase activities > carotenoid hydroxylase (1)

Secondary metabolism > terpenoids > carotenoid biosynthesis > xanthophylls > carotenoid hydroxylase activities > carotenoid beta-ring hydroxylase (BCH) (1):
- V3.Lp_chr2_0G19658

Secondary metabolism > terpenoids > carotenoid biosynthesis > xanthophylls > carotenoid hydroxylase activities > carotenoid beta-ring hydroxylase (LUT5) (1):
V3.Lp_chr6_0G19434

Secondary metabolism > terpenoids > carotenoid biosynthesis > xanthophylls > carotenoid hydroxylase activities > carotenoid epsilon-ring hydroxylase (LUT1) (1):
- V3.Lp_chr1_0G10670

Secondary metabolism > terpenoids > carotenoid biosynthesis > xanthophylls > carotenoid hydroxylase activities > carotenoid hydroxylase (1):
V3.Lp_chr6_0G5042
